KBase model GCF_000242935.2: Pentose and glucuronate interconversions
Organism: Opitutaceae bacterium TAV5
12 reactions and 14 genes.
The model file names no subsystems; reactions are grouped by the subsystem or pathway that their identifiers have in BiGG, VMH, KEGG or MetaCyc, so a group may be only a fragment of its pathway.

reaction | equation | compartment | EC | gene rule | PMID
rxn01114_c0: ATP:D-ribulose 5-phosphotransferase | ATP + D-Ribulose <-> ADP + H+ + D-Ribulose5-phosphate | cytosol | 2.7.1.16, 2.7.1.47 | OPIT5_RS26655 or OPIT5_RS24465 | -
rxn01044_c0: D-xylose aldose-ketose-isomerase | Xylose <-> D-Lyxulose | cytosol | 5.3.1.5 | OPIT5_RS25270 | -
rxn01199_c0: ATP:D-xylulose 5-phosphotransferase | ATP + D-Lyxulose <-> ADP + H+ + D-Xylulose5-phosphate | cytosol | 2.7.1.17 | OPIT5_RS25905 and OPIT5_RS21905 | -
rxn04082_c0: L-ribulose-5-phosphate 4-epimerase | L-ribulose-5-phosphate <-> D-Xylulose5-phosphate | cytosol | 5.1.3.4 | OPIT5_RS26665 | -
rxn01457_c0: D-Galacturonate aldose-ketose-isomerase | D-Galacturonate <-> D-Tagaturonate | cytosol | 5.3.1.12 | OPIT5_RS14280 | -
rxn01390_c0: ATP:L-xylulose 1-phosphotransferase | ATP + L-Lyxulose <-> ADP + H+ + L-Xylulose 1-phosphate | cytosol | 2.7.1.5 | OPIT5_RS07865 | -
rxn01775_c0: D-Mannonate:NAD+ 5-oxidoreductase | NAD + D-Mannonate <-> NADH + H+ + D-Fructuronate | cytosol | 1.1.1.57 | OPIT5_RS14715 | -
rxn01080_c0: D-glucuronate aldose-ketose-isomerase | Glucuronate <-> D-Fructuronate | cytosol | 5.3.1.12 | OPIT5_RS14280 | -
rxn01291_c0: L-Arabitol:NADP+ 1-oxidoreductase | NADP + L-Lyxitol <-> NADPH + H+ + L-Arabinose | cytosol | 1.1.1.21 | OPIT5_RS12050 | -
rxn01292_c0: L-Arabinose aldose-ketose-isomerase | L-Arabinose <-> L-Ribulose | cytosol | 5.3.1.4 | OPIT5_RS26660 | -
rxn01763_c0: ATP:L-ribulose 5-phosphotransferase | ATP + L-Ribulose <-> ADP + H+ + L-ribulose-5-phosphate | cytosol | 2.7.1.16 | OPIT5_RS26655 | -
rxn03885_c0: D-mannonate hydro-lyase | D-Mannonate -> H2O + 2-keto-3-deoxygluconate | cytosol | 4.2.1.8 | OPIT5_RS28630 and OPIT5_RS10610 and OPIT5_RS10990 | -